A KEGG organism pathway
Organism: Cervus canadensis (wapiti) (Eukaryotes > Animals > Mammals > Artiodactyla) (part 1 of 2)
Projected from a reference pathway through KEGG orthologs, so not all of it need apply to this organism.

Interactions and regulation (reference wiring, genes placed by orthology)
  Key: -> activation, -| inhibition, => induced expression, =| repressed expression, --- binding, -+- dissociation, ..> indirect effect, -/- lost interaction, ... state change.
  APP --- NAE1; APBB1
  APP -| GAPDH group (GAPDH, 122429816 [GAPDH], 122439480 [GAPDH], 122452169 [GAPDH], 122428616 [GAPDH])
  MAPT -| ND1 group (ND1, ND2, ND3, ND4, ND4L, ND5, ND6, NDUFV1, NDUFV2, NDUFV3, NDUFA1, NDUFA2, NDUFA3, COXFA4L2, COXFA4, NDUFA5, NDUFA6, NDUFA7, NDUFA8, NDUFA9, NDUFA10, NDUFA11, NDUFA12, NDUFA13, NDUFB1, NDUFB2, NDUFB3, NDUFB4, NDUFB5, NDUFB6, NDUFB7, NDUFB8, NDUFB9, NDUFB10, NDUFB11, NDUFS1, NDUFS2, NDUFS3, NDUFS4, NDUFS5, NDUFS6, NDUFS7, NDUFS8, NDUFC1, 122439648 [NDUFV2], 122421989 [NDUFV2], 122434193 [NDUFA1], 122446206 [NDUFA1], 122450819 [NDUFA3], 122437046 [NDUFA3], 122449198 [NDUFA4], 122432478 [NDUFA4], 122433568 [NDUFA4], 122450395 [NDUFA4], 122453228 [NDUFA5], 122424053 [NDUFB1], 122434670 [NDUFB1], 122445960 [NDUFC1])
  Manganese(2+) -| SDHA group (SDHA, SDHB, SDHC, SDHD, 122427289 [SDHB], 122447513 [SDHC], 122453259 [SDHC], 122453300 [SDHD], 122453299 [SDHD])
  RTN3/RTN4 -| BACE1/BACE2
  Hg -| MME
  the complex of APOE + LPL -> LRP1
  Amyloid beta protein 40/Amyloid beta protein 42 -> PPID
  Amyloid beta protein 40/Amyloid beta protein 42 -| COX3 group (COX3, COX1, COX2, COX7A2L, 122448767 [COX4], 122420491 [COX4], 122455265 [COX5A], 122441380 [COX5B], 122451077 [COX5B], 122434949 [COX5B], 122433259 [COX6A], 122422557 [COX6A], 122420930 [COX6B], 122421476 [COX6B], 122451325 [COX6C], 122447978 [COX7A], 122421478 [COX7A], 122422560 [COX7A], 122422583 [COX7A], 122426825 [COX7A], 122453780 [COX7A], 122428957 [COX7A], 122422191 [COX7B], 122444030 [COX7B], 122435324 [COX7B], 122427709 [COX7B], 122439556 [COX7C], 122439557 [COX7C], 122448012 [COX7C], 122448035 [COX7C], 122450590 [COX7C], 122424390 [COX7C], 122423440 [COX7C], 122425524 [COX7C], 122434662 [COX7C], 122428229 [COX7C], 122442248 [COX7C], 122431334 [COX8], 122419635 [COX8]); HSD17B10
  PPID -> VDAC1 group (VDAC1, VDAC2, VDAC3, SLC25A4, SLC25A6, SLC25A31, SLC25A5, PPIF)
  122438479 [CYC] group (122438479 [CYC], 122440592 [CYC], 122432475 [CYC], 122434040 [CYC], 122435448 [CYC], 122443337 [CYC], 122453615 [CYC], 122444772 [CYC], 122454513 [CYC], 122436938 [CYC]) -> CASP9
  CASP9 -> CASP3
  APAF1 -> CASP9
  Amyloid beta protein 40/Amyloid beta protein 42 -> FAS/TNFRSF1A; CHRM1 group (CHRM1, CHRM3, CHRM5, GRM5); AGER; GRIN1 group (GRIN1, GRIN2A, GRIN2B, GRIN2C, GRIN2D); CACNA1C group (CACNA1C, CACNA1D, CACNA1F, CACNA1S); 122419734 [CHRNA7]
  Amyloid beta protein 40/Amyloid beta protein 42 -> DKK2/DKK1/DKK4 (indirect effect)
  CHRM1 group -> GNAQ
  GNAQ -> PLCB4 group (PLCB4, PLCB1, PLCB3, PLCB2)
  PLCB4 group -> D-myo-Inositol 1,4,5-trisphosphate
  D-myo-Inositol 1,4,5-trisphosphate -> ITPR1/ITPR2/ITPR3
  FAS/TNFRSF1A -> FADD
  FADD -> CASP8
  CASP8 -> BID; CASP3
  DKK2/DKK1/DKK4 -| WNT1 group (WNT1, WNT2B, WNT2, WNT3A, WNT3, WNT4, WNT5B, WNT5A, WNT6, WNT7B, WNT7A, WNT8A, WNT8B, WNT9A, WNT9B, WNT10A, WNT10B, WNT11, WNT16)
  WNT1 group -> the complex of LRP5/LRP6 + FZD7 group (FZD7, FZD1, FZD2, FZD3, FZD4, FZD8, FZD5, FZD6, FZD9, FZD10)
  the complex of LRP5/LRP6 + FZD7 group -> DVL2/DVL1/DVL3
  DVL2/DVL1/DVL3 -| GSK3B
  GSK3B -> MAPT (phosphorylation)
  GSK3B -| CTNNB1 (phosphorylation)
  MAPT -| TUBAL3 group (TUBAL3, TUBA8, TUBA1B, 122422249 [TUBA], 122455068 [TUBA], 122455101 [TUBA], 122426664 [TUBA], 122426544 [TUBA], 122427612 [TUBA], 122427613 [TUBA], 122427692 [TUBA]); TUBB1 group (TUBB1, TUBB4A, TUBB4B, TUBB6, TUBB, 122421324 [TUBB], 122430098 [TUBB], 122430099 [TUBB])
  AGER -> NOX1/CYBB/NOX4; HRAS group (HRAS, KRAS, NRAS, 122446047 [KRAS])
  HRAS group -> ARAF/BRAF/RAF1
  ARAF/BRAF/RAF1 -> MAP2K1 group (MAP2K1, 122440231 [MAP2K2], 122440910 [MAP2K2], 122446062 [MAP2K2]) (phosphorylation)
  MAP2K1 group -> MAPK3/MAPK1/122447261 [ERK] (phosphorylation)
  NOX1/CYBB/NOX4 -> Superoxide
  Superoxide -> RELA/NFKB1
  RELA/NFKB1 => NOS2; PTGS2; TNF; IL6; IL1A/IL1B; CSF1
  Calcium cation -> PPP3CA group (PPP3CA, PPP3CC, PPP3CB, PPP3R2, PPP3R1); NOS1; CAPN1/CAPN2/122435630 [CAPN1]; CALM3 group (CALM3, CALM2, CALML4, CALML6, CALM1, 122420753 [CALM], 122448900 [CALM], 122448285 [CALM], 122453208 [CALM], 122445547 [CALM])
  Calcium cation -> MAPK3/MAPK1/122447261 [ERK] (indirect effect)
  MAPK3/MAPK1/122447261 [ERK] -> CASP3
  CALM3 group -> PPP3CA group
  PPP3CA group -> BAD (dephosphorylation)
  PPP3CA group -> GSK3B
  GSK3B -> ARAF/BRAF/RAF1; MAP2K1 group (phosphorylation)
  NOS1 -> Nitric oxide
  CAPN1/CAPN2/122435630 [CAPN1] -> CDK5R1
  PSEN1/PSEN2/122454484 [PSEN1] -> RYR3; ITPR1/ITPR2/ITPR3
  PSEN1/PSEN2/122454484 [PSEN1] -| EIF2AK3; ERN1
  PSEN1/PSEN2/122454484 [PSEN1] -| ATF6 (indirect effect)
  EIF2AK3 -> EIF2S1/122440684 [EIF2S1]
  EIF2S1/122440684 [EIF2S1] -> ATF4/122444829 [ATF4]
  ATF4/122444829 [ATF4] => DDIT3
  ERN1 -> XBP1
  ERN1 --- TRAF2
  TRAF2 -> MAP3K5
  MAP3K5 -> MAP2K7 (phosphorylation)
  MAP2K7 -> MAPK9/MAPK10/MAPK8 (phosphorylation)
  ATF6 => XBP1; DDIT3
  Amyloid beta protein 40/Amyloid beta protein 42 -| the complex of PSMA6 group (PSMA6, PSMA2, PSMA4, PSMA7, PSMA8, PSMA5, PSMA1, PSMA3, PSMB6, PSMB7, PSMB3, PSMB2, PSMB5, PSMB1, PSMB4, 122439576 [PSMA2], 122421136 [PSMA3], 122436871 [PSMA3]) + PSMC2 group (PSMC2, PSMC1, PSMC4, PSMC6, PSMC3, PSMC5, PSMD2, PSMD1, PSMD9, PSMD12, PSMD11, PSMD6, PSMD7, PSMD13, PSMD4, PSMD14, PSMD8, ADRM1, SEM1, 122453267 [PSMC6], 122427317 [PSMC3], 122434167 [PSMD8])
  122449999 [CASP12] -> CASP3
  Zinc cation -> GSK3B
  Amyloid beta protein 40/Amyloid beta protein 42 -> MAP3K5
  CDK5R1 -> MAPT (phosphorylation)
  CASP3 -> MAPT
  CASP7 -> MAPT
  PSEN1/122454484 [PSEN1] -> GSK3B
  GSK3B -| KIF5B group (KIF5B, KIF5C, KIF5A, KLC3, KLC4, KLC2, KLC1) (phosphorylation)
  [Protein]-N(epsilon)-(carboxymethyl)lysine/[Protein]-N(epsilon)-(carboxyethyl)lysine/[Protein]-pyrraline -> AGER
  AMBRA1 -> BECN1/BECN2/122428189 [BECN] (phosphorylation)
  TNF -> TNFRSF1A
  INS -> INSR
  INSR -> IRS1 group (IRS1, IRS2, IRS4, 122432714 [IRS3]) (phosphorylation)
  IRS1 group -> PIK3CD group (PIK3CD, PIK3CA, PIK3R2, PIK3R1, PIK3R3, 122445271 [PIK3CA_B_D])
  PIK3CD group -> Phosphatidylinositol-3,4,5-trisphosphate
  Phosphatidylinositol-3,4,5-trisphosphate -> AKT2/AKT3/AKT1
  EIF2AK2 -| IRS1 group (phosphorylation)
  MAPK9/MAPK10/MAPK8 -| IRS1 group (phosphorylation)
  CHUK/IKBKB/IKBKG -| IRS1 group (phosphorylation)
  MTOR -| the complex of ULK1/ULK2 + ATG13 + RB1CC1 + ATG101 (phosphorylation)
  the complex of BECN1/BECN2/122428189 [BECN] + PIK3R4 + PIK3C3 + ATG14 + NRBF2/122428443 [NRBF2] -> 1-Phosphatidyl-1D-myo-inositol 3-phosphate
  1-Phosphatidyl-1D-myo-inositol 3-phosphate -> WIPI1/WIPI2
  ATG2A/ATG2B --- WIPI1/WIPI2

Genes
  ADAM10 (122443550): disintegrin and metalloproteinase domain-containing protein 10 [K06704; EC 3.4.24.81]
  ADAM17 (122442085): disintegrin and metalloproteinase domain-containing protein 17 isoform X1 [K06059; EC 3.4.24.86]
  APP (122428625): amyloid-beta precursor protein isoform X1 [K04520]
  NAE1 (122421052): NEDD8-activating enzyme E1 regulatory subunit [K04532]
  APBB1 (122449599): amyloid-beta A4 precursor protein-binding family B member 1 isoform X1 [K04529]
  122429816: glyceraldehyde-3-phosphate dehydrogenase-like isoform X1 [K00134; EC 1.2.1.12]
  122439480: glyceraldehyde-3-phosphate dehydrogenase-like [K00134; EC 1.2.1.12]
  GAPDH (122423367): glyceraldehyde-3-phosphate dehydrogenase [K00134; EC 1.2.1.12]
  122452169: glyceraldehyde-3-phosphate dehydrogenase-like [K00134; EC 1.2.1.12]
  122428616: glyceraldehyde-3-phosphate dehydrogenase-like [K00134; EC 1.2.1.12]
  BACE1 (122449404): beta-secretase 1 [K04521; EC 3.4.23.46]
  BACE2 (122445355): beta-secretase 2 [K07747; EC 3.4.23.45]
  RTN3 (122431157): reticulon-3 isoform X1 [K20723]
  RTN4 (122441682): reticulon-4 isoform X1 [K20720]
  PSENEN (122421470): gamma-secretase subunit PEN-2 [K06170]
  PSEN1 (122443826): presenilin-1 isoform X1 [K04505; EC 3.4.23.-]
  122454484: presenilin-1-like [K04505; EC 3.4.23.-]
  PSEN2 (122452101): presenilin-2 isoform X1 [K04522; EC 3.4.23.-]
  NCSTN (122430879): nicastrin isoform X1 [K06171]
  APH1B (122443513): gamma-secretase subunit APH-1B isoform X1 [K06172]
  APH1A (122434150): gamma-secretase subunit APH-1A isoform X1 [K06172]
  IDE (122446143): insulin-degrading enzyme isoform X1 [K01408; EC 3.4.24.56]
  MME (122445014): neprilysin [K01389; EC 3.4.24.11]
  MAPT (122440039): microtubule-associated protein tau isoform X1 [K04380]
  ND1 (59433129): NADH dehydrogenase subunit 1 [K03878; EC 7.1.1.2]
  ND2 (59433132): NADH dehydrogenase subunit 2 [K03879; EC 7.1.1.2]
  ND3 (59433141): NADH dehydrogenase subunit 3 [K03880; EC 7.1.1.2]
  ND4 (59433123): NADH dehydrogenase subunit 4 [K03881; EC 7.1.1.2]
  ND4L (59433142): NADH dehydrogenase subunit 4L [K03882; EC 7.1.1.2]
  ND5 (59433145): NADH dehydrogenase subunit 5 [K03883; EC 7.1.1.2]
  ND6 (59433112): NADH dehydrogenase subunit 6 [K03884; EC 7.1.1.2]
  NDUFV1 (122431141): NADH dehydrogenase [ubiquinone] flavoprotein 1, mitochondrial [K03942; EC 7.1.1.2]
  122439648: NADH dehydrogenase [ubiquinone] flavoprotein 2 [K03943; EC 7.1.1.2]
  NDUFV2 (122425704): NADH dehydrogenase [ubiquinone] flavoprotein 2, mitochondrial [K03943; EC 7.1.1.2]
  122421989: NADH dehydrogenase [ubiquinone] flavoprotein 2 [K03943; EC 7.1.1.2]
  NDUFV3 (122445384): NADH dehydrogenase [ubiquinone] flavoprotein 3, mitochondrial isoform X1 [K03944]
  122434193: NADH dehydrogenase [ubiquinone] 1 alpha subcomplex subunit 1-like [K03945]
  NDUFA1 (122435278): NADH dehydrogenase [ubiquinone] 1 alpha subcomplex subunit 1 [K03945]
  122446206: NADH dehydrogenase [ubiquinone] 1 alpha subcomplex subunit 1 [K03945]
  NDUFA2 (122439822): NADH dehydrogenase [ubiquinone] 1 alpha subcomplex subunit 2 isoform X1 [K03946]
  NDUFA3 (122421167): NADH dehydrogenase [ubiquinone] 1 alpha subcomplex subunit 3 [K03947]
  122450819: NADH dehydrogenase [ubiquinone] 1 alpha subcomplex subunit 3-like [K03947]
  122437046: NADH dehydrogenase [ubiquinone] 1 alpha subcomplex subunit 3-like [K03947]
  122449198: cytochrome c oxidase subunit NDUFA4-like [K03948]
  122432478: cytochrome c oxidase subunit NDUFA4-like [K03948]
  122433568: cytochrome c oxidase subunit NDUFA4-like [K03948]
  122450395: cytochrome c oxidase subunit NDUFA4 [K03948]
  COXFA4L2 (122427449): NADH dehydrogenase [ubiquinone] 1 alpha subcomplex subunit 4-like 2 [K03948]
  COXFA4 (122438143): cytochrome c oxidase subunit NDUFA4 [K03948]
  NDUFA5 (122438590): NADH dehydrogenase [ubiquinone] 1 alpha subcomplex subunit 5 isoform X1 [K03949]
  122453228: NADH dehydrogenase [ubiquinone] 1 alpha subcomplex subunit 5 [K03949]
  NDUFA6 (122423357): NADH dehydrogenase [ubiquinone] 1 alpha subcomplex subunit 6 [K03950]
  NDUFA7 (122440332): NADH dehydrogenase [ubiquinone] 1 alpha subcomplex subunit 7 [K03951]
  NDUFA8 (122442112): NADH dehydrogenase [ubiquinone] 1 alpha subcomplex subunit 8 [K03952]
  NDUFA9 (122423628): NADH dehydrogenase [ubiquinone] 1 alpha subcomplex subunit 9, mitochondrial [K03953]
  NDUFA10 (122437317): NADH dehydrogenase [ubiquinone] 1 alpha subcomplex subunit 10, mitochondrial [K03954]
  NDUFA11 (122440280): NADH dehydrogenase [ubiquinone] 1 alpha subcomplex subunit 11 [K03956]
  NDUFA12 (122427505): NADH dehydrogenase [ubiquinone] 1 alpha subcomplex subunit 12 isoform X1 [K11352]
  NDUFA13 (122440796): NADH dehydrogenase [ubiquinone] 1 alpha subcomplex subunit 13 [K11353]
  122424053: NADH dehydrogenase [ubiquinone] 1 beta subcomplex subunit 1-like [K03957]
  122434670: LOW QUALITY PROTEIN: NADH dehydrogenase [ubiquinone] 1 beta subcomplex subunit 1-like [K03957]
  NDUFB1 (122455060): NADH dehydrogenase [ubiquinone] 1 beta subcomplex subunit 1 [K03957]
  NDUFB2 (122438724): NADH dehydrogenase [ubiquinone] 1 beta subcomplex subunit 2, mitochondrial [K03958]
  NDUFB3 (122426862): NADH dehydrogenase [ubiquinone] 1 beta subcomplex subunit 3 isoform X1 [K03959]
  NDUFB4 (122445595): NADH dehydrogenase [ubiquinone] 1 beta subcomplex subunit 4 [K03960]
  NDUFB5 (122444903): NADH dehydrogenase [ubiquinone] 1 beta subcomplex subunit 5, mitochondrial isoform X1 [K03961]
  NDUFB6 (122453334): NADH dehydrogenase [ubiquinone] 1 beta subcomplex subunit 6 isoform X1 [K03962]
  NDUFB7 (122440564): NADH dehydrogenase [ubiquinone] 1 beta subcomplex subunit 7 [K03963]
  NDUFB8 (122446042): NADH dehydrogenase [ubiquinone] 1 beta subcomplex subunit 8, mitochondrial isoform X1 [K03964]
  NDUFB9 (122451002): NADH dehydrogenase [ubiquinone] 1 beta subcomplex subunit 9 [K03965]
  NDUFB10 (122433010): NADH dehydrogenase [ubiquinone] 1 beta subcomplex subunit 10 [K03966]
  NDUFB11 (122434584): NADH dehydrogenase [ubiquinone] 1 beta subcomplex subunit 11, mitochondrial [K11351]
  NDUFS1 (122426201): NADH-ubiquinone oxidoreductase 75 kDa subunit, mitochondrial [K03934; EC 7.1.1.2]
  NDUFS2 (122430438): NADH dehydrogenase [ubiquinone] iron-sulfur protein 2, mitochondrial [K03935; EC 7.1.1.2]
  NDUFS3 (122449338): NADH dehydrogenase [ubiquinone] iron-sulfur protein 3, mitochondrial [K03936; EC 7.1.1.2]
  NDUFS4 (122454277): NADH dehydrogenase [ubiquinone] iron-sulfur protein 4, mitochondrial [K03937]
  NDUFS5 (122437187): NADH dehydrogenase [ubiquinone] iron-sulfur protein 5 [K03938]
  NDUFS6 (122454390): NADH dehydrogenase [ubiquinone] iron-sulfur protein 6, mitochondrial [K03939]
  NDUFS7 (122439962): NADH dehydrogenase [ubiquinone] iron-sulfur protein 7, mitochondrial isoform X1 [K03940; EC 7.1.1.2]
  NDUFS8 (122431249): NADH dehydrogenase [ubiquinone] iron-sulfur protein 8, mitochondrial [K03941; EC 7.1.1.2]
  NDUFC1 (122452454): NADH dehydrogenase [ubiquinone] 1 subunit C1, mitochondrial isoform X1 [K03967]
  122445960: NADH dehydrogenase [ubiquinone] 1 subunit C1 [K03967]
  SDHA (122454570): succinate dehydrogenase [ubiquinone] flavoprotein subunit, mitochondrial [K00234; EC 1.3.5.1]
  SDHB (122426359): succinate dehydrogenase [ubiquinone] iron-sulfur subunit, mitochondrial [K00235; EC 1.3.5.1]
  122427289: LOW QUALITY PROTEIN: succinate dehydrogenase [ubiquinone] iron-sulfur subunit [K00235; EC 1.3.5.1]
  122447513: succinate dehydrogenase cytochrome b560 subunit [K00236]
  SDHC (122430311): succinate dehydrogenase cytochrome b560 subunit, mitochondrial [K00236]
  122453259: succinate dehydrogenase cytochrome b560 subunit [K00236]
  SDHD (122449644): succinate dehydrogenase [ubiquinone] cytochrome b small subunit, mitochondrial [K00237]
  122453300: succinate dehydrogenase [ubiquinone] cytochrome b small subunit [K00237]
  122453299: succinate dehydrogenase [ubiquinone] cytochrome b small subunit [K00237]
  122420886: cytochrome b-c1 complex subunit Rieske [K00411; EC 7.1.1.8]
  CYTB (59433146): cytochrome b [K00412]
  122451456: cytochrome c1 [K00413]
  122424937: cytochrome b-c1 complex subunit 1 [K00414]
  122432998: cytochrome b-c1 complex subunit 2 [K00415]
  122445477: LOW QUALITY PROTEIN: cytochrome b-c1 complex subunit 2 [K00415]
  122439251: cytochrome b-c1 complex subunit 6 [K00416]
  122425616: cytochrome b-c1 complex subunit 6 [K00416]
  122437032: cytochrome b-c1 complex subunit 6 [K00416]
  122423806: cytochrome b-c1 complex subunit 7-like [K00417]
  122441814: cytochrome b-c1 complex subunit 7-like [K00417]
  122451168: cytochrome b-c1 complex subunit 7-like [K00417]
  122450812: cytochrome b-c1 complex subunit 7 [K00417]
  122439933: cytochrome b-c1 complex subunit 8 [K00418]
  122421203: cytochrome b-c1 complex subunit 9 [K00419]
  122439947: cytochrome b-c1 complex subunit 10 [K00420]
  COX3 (59433120): cytochrome c oxidase subunit III [K02262]
  COX1 (59433137): cytochrome c oxidase subunit I [K02256; EC 7.1.1.9]
  COX2 (59433139): cytochrome c oxidase subunit II [K02261]
  122448767: cytochrome c oxidase subunit 4 isoform 2 [K02263]
  122420491: cytochrome c oxidase subunit 4 isoform 1 [K02263]
  122455265: cytochrome c oxidase subunit 5A [K02264]
  122441380: cytochrome c oxidase subunit 5B [K02265]
  122451077: cytochrome c oxidase subunit 5B [K02265]
  122434949: cytochrome c oxidase subunit 5B [K02265]
  122433259: cytochrome c oxidase subunit 6A2 [K02266]
  122422557: cytochrome c oxidase subunit 6A1 [K02266]
  122420930: cytochrome c oxidase subunit 6B2 [K02267]
  122421476: cytochrome c oxidase subunit 6B1 [K02267]
  122451325: cytochrome c oxidase subunit 6C [K02268]
  122447978: cytochrome c oxidase subunit 7A2 [K02270]
  122421478: cytochrome c oxidase subunit 7A1 [K02270]
  122422560: cytochrome c oxidase subunit 7A2 [K02270]
  122422583: cytochrome c oxidase subunit 7A2 [K02270]
  COX7A2L (122441612): cytochrome c oxidase subunit 7A-related protein [K02270]
  122426825: cytochrome c oxidase subunit 7A2 [K02270]
  122453780: cytochrome c oxidase subunit 7A2 [K02270]
  122428957: cytochrome c oxidase subunit 7A2 [K02270]
  122422191: cytochrome c oxidase subunit 7B2 [K02271]
  122444030: cytochrome c oxidase subunit 7B [K02271]
  122435324: cytochrome c oxidase subunit 7B [K02271]
  122427709: cytochrome c oxidase subunit 7B [K02271]
  122439556: cytochrome c oxidase subunit 7C [K02272]
  122439557: cytochrome c oxidase subunit 7C [K02272]
  122448012: cytochrome c oxidase subunit 7C [K02272]
  122448035: cytochrome c oxidase subunit 7C [K02272]
  122450590: cytochrome c oxidase subunit 7C [K02272]
  122424390: cytochrome c oxidase subunit 7C [K02272]
  122423440: cytochrome c oxidase subunit 7C [K02272]
  122425524: cytochrome c oxidase subunit 7C [K02272]
  122434662: cytochrome c oxidase subunit 7C [K02272]
  122428229: cytochrome c oxidase subunit 7C [K02272]
  122442248: cytochrome c oxidase subunit 7C [K02272]
  122431334: cytochrome c oxidase subunit 8A [K02273]
  122419635: cytochrome c oxidase subunit 8C [K02273]
  ATP5F1A (122425554): ATP synthase subunit alpha, mitochondrial [K02132]
  ATP5F1B (122427238): ATP synthase subunit beta, mitochondrial [K02133; EC 7.1.2.2]
  ATP5F1C (122448133): ATP synthase subunit gamma, mitochondrial isoform X1 [K02136]
  122424880: ATP synthase subunit gamma [K02136]
  ATP5F1D (122439970): ATP synthase subunit delta, mitochondrial [K02134]
  ATP5F1E (122448321): ATP synthase subunit epsilon, mitochondrial [K02135]
  122423437: ATP synthase subunit epsilon [K02135]
  122428930: ATP synthase subunit epsilon [K02135]
  ATP6 (59433124): ATP synthase F0 subunit 6 [K02126]
  122432978: LOW QUALITY PROTEIN: ATP synthase F(0) complex subunit B1 [K02127]
  ATP5PB (122436545): ATP synthase F(0) complex subunit B1, mitochondrial [K02127]
  122438915: LOW QUALITY PROTEIN: ATP synthase F(0) complex subunit C2 [K02128]
  ATP5MC1 (122442942): ATP synthase F(0) complex subunit C1, mitochondrial [K02128]
  122444138: ATP synthase F(0) complex subunit C1 [K02128]
  122443765: ATP synthase F(0) complex subunit C3 [K02128]
  ATP5MC3 (122453549): ATP synthase F(0) complex subunit C3, mitochondrial [K02128]
  ATP5MC2 (122427418): ATP synthase F(0) complex subunit C2, mitochondrial [K02128]
  122441026: ATP synthase subunit d [K02138]
  ATP5PD (122436557): ATP synthase subunit d, mitochondrial [K02138]
  122424303: ATP synthase subunit d [K02138]
  122424329: ATP synthase subunit d [K02138]
  122430038: ATP synthase subunit O [K02137]
  ATP5PO (122428707): ATP synthase subunit O, mitochondrial [K02137]
  ATP5PF (122428825): ATP synthase-coupling factor 6, mitochondrial isoform X1 [K02131]
  122428755: ATP synthase-coupling factor 6 [K02131]
  ATP8 (59433140): ATP synthase F0 subunit 8 [K02125]
  HSD17B10 (122434299): 3-hydroxyacyl-CoA dehydrogenase type-2 [K08683; EC 1.1.1.35, 1.1.1.178]
  PPID (122453523): peptidyl-prolyl cis-trans isomerase D [K05864; EC 5.2.1.8]
  VDAC1 (122439923): voltage-dependent anion-selective channel protein 1 [K05862]
  VDAC2 (122446361): voltage-dependent anion-selective channel protein 2 [K15040]
  VDAC3 (122432435): voltage-dependent anion-selective channel protein 3 isoform X1 [K15041]
  SLC25A4 (122432310): ADP/ATP translocase 1 [K05863]
  SLC25A6 (122434361): ADP/ATP translocase 3 [K05863]
  SLC25A31 (122455040): ADP/ATP translocase 4 [K05863]
  SLC25A5 (122435311): ADP/ATP translocase 2 [K05863]
  PPIF (122446452): peptidyl-prolyl cis-trans isomerase F, mitochondrial [K09565; EC 5.2.1.8]
  LPL (122431880): lipoprotein lipase [K01059; EC 3.1.1.34]
  APOE (122421688): apolipoprotein E [K04524]
  LRP1 (122427232): prolow-density lipoprotein receptor-related protein 1 isoform X1 [K04550]
  FAS (122446181): tumor necrosis factor receptor superfamily member 6 isoform X1 [K04390]
  TNFRSF1A (122423229): tumor necrosis factor receptor superfamily member 1A isoform X1 [K03158]
  FADD (122431085): FAS-associated death domain protein [K02373]
  CASP8 (122426570): caspase-8 [K04398; EC 3.4.22.61]
  BID (122423034): BH3-interacting domain death agonist isoform X1 [K04726]

This pathway is Alzheimer disease - Cervus canadensis (wapiti).
KEGG pathway ccad05010
Class: Human Diseases > Neurodegenerative disease

Alzheimer disease (AD) is a chronic disorder that slowly destroys neurons and causes serious cognitive disability. AD is associated with senile plaques and neurofibrillary tangles (NFTs). Amyloid-beta (Abeta), a major component of senile plaques, has various pathological effects on cell and organelle function. To date genetic studies have revealed four genes that may be linked to autosomal dominant or familial early onset AD (FAD). These four genes include: amyloid precursor protein (APP), presenilin 1 (PS1), presenilin 2 (PS2) and apolipoprotein E (ApoE). All mutations associated with APP and PS proteins can lead to an increase in the production of Abeta peptides, specfically the more amyloidogenic form, Abeta42. It was proposed that Abeta form Ca2+ permeable pores and bind to and modulate multiple synaptic proteins, including NMDAR, mGluR5 and VGCC, leading to the overfilling of neurons with calcium ions. Consequently, cellular Ca2+ disruptions will lead to neuronal apoptosis, autophagy deficits, mitochondrial abnormality, defective neurotransmission, impaired synaptic plasticity and neurodegeneration in AD. FAD-linked PS1 mutation downregulates the unfolded protein response and leads to vulnerability to ER stress.
